Flagellar assembly - Geobacillus sp. Y412MC52
KEGG pathway gya02040
Organism: Geobacillus sp. Y412MC52 (Prokaryotes > Bacteria > Bacilli > Geobacillus)
Projected from a reference pathway through KEGG orthologs, so not all of it need apply to this organism.
Class: Cellular Processes > Cell motility

## Genes
* GYMC52_1125: flagellar hook-basal body complex subunit FliE [K02408]
* GYMC52_1126: flagellar M-ring protein FliF [K02409]
* GYMC52_1127: flagellar motor switch protein FliG [K02410]
* GYMC52_1128: Flagellar assembly protein FliH/Type III secretion system HrpE [K02411]
* GYMC52_1129: ATPase, FliI/YscN family [K02412; EC 7.4.2.8]
* GYMC52_1130: flagellar export protein FliJ [K02413]
* GYMC52_1132: Flagellar hook-length control protein-like, C-terminal domain protein [K02414]
* GYMC52_1136: flagellar basal body-associated protein FliL [K02415]
* GYMC52_1137: flagellar motor switch protein FliM [K02416]
* GYMC52_1138: CheC, inhibitor of MCP methylation / FliN fusion protein [K02417]
* GYMC52_1140: flagella biosynthesis protein FliZ [K02418]
* GYMC52_1141: flagellar biosynthetic protein FliP [K02419]
* GYMC52_1142: flagellar biosynthetic protein FliQ [K02420]
* GYMC52_1143: flagellar biosynthetic protein FliR [K02421]
* GYMC52_1145: flagellar biosynthesis protein FlhA [K02400]
* GYMC52_1144: flagellar biosynthetic protein FlhB [K02401]
* GYMC52_1123: flagellar basal-body rod protein FlgB [K02387]
* GYMC52_1124: flagellar basal-body rod protein FlgC [K02388]
* GYMC52_1133: flagellar hook capping protein [K02389]
* GYMC52_1134: flagellar hook-basal body protein [K02390]
* GYMC52_3423: flagellar hook-basal body protein [K02391]
* GYMC52_3422: flagellar hook-basal body protein [K02392]
* GYMC52_3258: flagellar hook-associated protein FlgK [K02396]
* GYMC52_3257: flagellar hook-associated protein 3 [K02397]
* GYMC52_3253: flagellin domain protein [K02406]
* GYMC52_3263: flagellin domain protein [K02406]
* GYMC52_3230: flagellar hook-associated 2 domain-containing protein [K02407]
* GYMC52_3229: flagellar protein FliS [K02422]
* GYMC52_3264: flagellar protein FliS [K02422]
* GYMC52_3228: flagellar protein [K02423]
* GYMC52_2564: MotA/TolQ/ExbB proton channel [K02556]
* GYMC52_2565: OmpA/MotB domain protein [K02557]
* GYMC52_3260: Anti-sigma-28 factor FlgM family protein [K02398]
* GYMC52_2514: RNA polymerase, sigma 70 subunit, RpoD subfamily [K03086]
* GYMC52_3168: RNA polymerase, sigma 54 subunit, RpoN [K03092]
* GYMC52_1153: RNA polymerase, sigma 28 subunit, FliA/WhiG [K02405]

## Related pathways
* Bacterial chemotaxis; Bacterial secretion system
